Pathway: Tryptophan metabolism - Nomascus leucogenys (northern white-cheeked gibbon)
KEGG pathway nle00380
Organism: Nomascus leucogenys (northern white-cheeked gibbon) (Eukaryotes > Animals > Mammals > Primates)
Derived from the reference map by orthology, which does not show that the pathway is active here.
Class: Metabolism > Amino acid metabolism

Tryptophan metabolism, tryptophan => kynurenine => 2-aminomuconate (module M00038, complete in this genome)
Step 1: L-Tryptophan => L-Formylkynurenine. L-Tryptophan + Oxygen <=> L-Formylkynurenine (R00678, EC 1.13.11.11, 1.13.11.52). Catalysed by tryptophan 2,3-dioxygenase: TDO2 (100584662); indoleamine 2,3-dioxygenase: IDO1 (100580631), IDO2 (100580956).
Step 2: L-Formylkynurenine => L-Kynurenine. L-Formylkynurenine + H2O <=> Formate + L-Kynurenine (R01959, EC 3.5.1.9). Catalysed by arylformamidase: AFMID (100607651).
Step 3: L-Kynurenine => 3-Hydroxy-L-kynurenine. L-Kynurenine + Oxygen + NADPH + H+ <=> 3-Hydroxy-L-kynurenine + NADP+ + H2O (R01960, EC 1.14.13.9). Catalysed by kynurenine 3-monooxygenase: KMO (100600830).
Step 4: 3-Hydroxy-L-kynurenine => 3-Hydroxyanthranilate. 3-Hydroxy-L-kynurenine + H2O <=> 3-Hydroxyanthranilate + L-Alanine (R02668, EC 3.7.1.3). Catalysed by kynureninase: KYNU (100588730).
Step 5: 3-Hydroxyanthranilate => 2-Amino-3-carboxymuconate semialdehyde. 3-Hydroxyanthranilate + Oxygen <=> 2-Amino-3-carboxymuconate semialdehyde (R02665, EC 1.13.11.6). Catalysed by 3-hydroxyanthranilate 3,4-dioxygenase: HAAO (100597867).
Step 6: 2-Amino-3-carboxymuconate semialdehyde => 2-Aminomuconate semialdehyde. 2-Amino-3-carboxymuconate semialdehyde <=> 2-Aminomuconate semialdehyde + CO2 (R04323, EC 4.1.1.45). Catalysed by aminocarboxymuconate-semialdehyde decarboxylase: ACMSD (100598474).
Step 7: 2-Aminomuconate semialdehyde => 2-Aminomuconate. 2-Aminomuconate semialdehyde + NAD+ + H2O <=> 2-Aminomuconate + H+ + NADH (R03889, EC 1.2.1.32). Catalysed by aminomuconate-semialdehyde dehydrogenase: ALDH8A1 (100588886).

Melatonin biosynthesis, animals, tryptophan => serotonin => melatonin (module M00037, complete in this genome)
Step 1: L-Tryptophan => 5-Hydroxy-L-tryptophan. Tetrahydrobiopterin + L-Tryptophan + Oxygen <=> 5-Hydroxy-L-tryptophan + Dihydrobiopterin + H2O (R01814, EC 1.14.16.4). Catalysed by tryptophan 5-monooxygenase: TPH2 (100588345), TPH1 (100601780).
Step 2: 5-Hydroxy-L-tryptophan => Serotonin. 5-Hydroxy-L-tryptophan <=> Serotonin + CO2 (R02701, EC 4.1.1.28). Catalysed by aromatic-L-amino-acid/L-tryptophan decarboxylase: DDC (100597933).
Step 3: Serotonin => N-Acetylserotonin. Acetyl-CoA + Serotonin <=> CoA + N-Acetylserotonin (R02911, EC 2.3.1.87). Catalysed by arylalkylamine N-acetyltransferase: AANAT (100600128).
Step 4: N-Acetylserotonin => Melatonin. S-Adenosyl-L-methionine + N-Acetylserotonin <=> S-Adenosyl-L-homocysteine + Melatonin (R03130, EC 2.1.1.4). Catalysed by acetylserotonin O-methyltransferase: ASMT (100594711).

Further reactions
L-Tryptophan => Tryptamine. L-Tryptophan <=> Tryptamine + CO2 (R00685, EC 4.1.1.105, 4.1.1.28). Catalysed by aromatic-L-amino-acid/L-tryptophan decarboxylase: DDC.
3-Hydroxyanthranilate => Cinnavalininate. 2 3-Hydroxyanthranilate + 4 Oxygen <=> Cinnavalininate + 2 Superoxide + 2 Hydrogen peroxide + 2 H+ (R02670, EC 1.11.1.6). Catalysed by catalase: CAT (100584637).
Indole-3-acetaldehyde => Indole-3-acetate. Indole-3-acetaldehyde + NAD+ + H2O <=> Indole-3-acetate + NADH + H+ (R02678, EC 1.2.1.3). Catalysed by aldehyde dehydrogenase (NAD+): ALDH3A2 (100591071), ALDH2 (100601660), ALDH1B1 (105740299), 115833843, 115834355; aldehyde dehydrogenase family 9 member A1: ALDH9A1 (100594899); aldehyde dehydrogenase family 7 member A1: ALDH7A1 (100583462).
L-Tryptophan => Indolepyruvate. L-Tryptophan + H2O + Oxygen <=> Indolepyruvate + Ammonia + Hydrogen peroxide (R00677, EC 1.4.3.2). Catalysed by L-amino-acid oxidase: IL4I1 (100588082).
L-Formylkynurenine => Formylanthranilate. L-Formylkynurenine + H2O <=> Formylanthranilate + L-Alanine (R03936, EC 3.7.1.3). Catalysed by kynureninase: KYNU.
Formylanthranilate => Anthranilate. Formylanthranilate + H2O <=> Formate + Anthranilate (R00988, EC 3.5.1.9). Catalysed by arylformamidase: AFMID.
L-Kynurenine => Anthranilate. L-Kynurenine + H2O <=> Anthranilate + L-Alanine (R00987, EC 3.7.1.3). Catalysed by kynureninase: KYNU.
L-Kynurenine => 4-(2-Aminophenyl)-2,4-dioxobutanoate. L-Kynurenine + 2-Oxoglutarate <=> 4-(2-Aminophenyl)-2,4-dioxobutanoate + L-Glutamate (R01956, EC 2.6.1.7). Catalysed by kynurenine---oxoglutarate transaminase / cysteine-S-conjugate beta-lyase / glutamine---phenylpyruvate transaminase: KYAT3 (100579800), KYAT1 (100598335); kynurenine/2-aminoadipate aminotransferase: AADAT (100584784).
3-Hydroxy-L-kynurenine => 4-(2-Amino-3-hydroxyphenyl)-2,4-dioxobutanoate. 3-Hydroxy-L-kynurenine + 2-Oxoglutarate <=> 4-(2-Amino-3-hydroxyphenyl)-2,4-dioxobutanoate + L-Glutamate (R04171, EC 2.6.1.7). Catalysed by kynurenine---oxoglutarate transaminase / cysteine-S-conjugate beta-lyase / glutamine---phenylpyruvate transaminase: KYAT3, KYAT1; kynurenine/2-aminoadipate aminotransferase: AADAT.
3-Hydroxykynurenamine => 4,8-Dihydroxyquinoline. 3-Hydroxykynurenamine + Oxygen <=> 4,8-Dihydroxyquinoline + Ammonia + Hydrogen peroxide (R04907, EC 1.4.3.4). Catalysed by monoamine oxidase: MAOA (100589976), MAOB (100590311).
2-Oxoadipate => Glutaryl-CoA. 2-Oxoadipate + CoA + NAD+ <=> Glutaryl-CoA + CO2 + NADH + H+ (R01933, EC 1.2.1.-). Catalysed by dihydrolipoyl dehydrogenase: DLD (100582270); 2-oxoglutarate dehydrogenase E2 component (dihydrolipoamide succinyltransferase): DLST (100582804); 2-oxoadipate dehydrogenase E1 component: DHTKD1 (100601330).
Glutaryl-CoA => Crotonoyl-CoA. Glutaryl-CoA + Electron-transferring flavoprotein <=> Crotonoyl-CoA + Reduced electron-transferring flavoprotein + CO2 (R02488, EC 1.3.8.6). Catalysed by glutaryl-CoA dehydrogenase: GCDH (100600206).
Crotonoyl-CoA => (S)-3-Hydroxybutanoyl-CoA. (S)-3-Hydroxybutanoyl-CoA <=> Crotonoyl-CoA + H2O (R03026, EC 4.2.1.17). Catalysed by enoyl-CoA hydratase: ECHS1 (100590909), 115834410; enoyl-CoA hydratase / 3-hydroxyacyl-CoA dehydrogenase / 3,2-trans-enoyl-CoA isomerase: EHHADH (100586768); enoyl-CoA hydratase / long-chain 3-hydroxyacyl-CoA dehydrogenase: 100593214, HADHA (100593233).
(S)-3-Hydroxybutanoyl-CoA => Acetoacetyl-CoA. (S)-3-Hydroxybutanoyl-CoA + NAD+ <=> Acetoacetyl-CoA + NADH + H+ (R01975, EC 1.1.1.35). Catalysed by 3-hydroxyacyl-CoA dehydrogenase: HADH (100592501); enoyl-CoA hydratase / 3-hydroxyacyl-CoA dehydrogenase / 3,2-trans-enoyl-CoA isomerase: EHHADH.
Acetoacetyl-CoA => Acetyl-CoA. 2 Acetyl-CoA <=> CoA + Acetoacetyl-CoA (R00238, EC 2.3.1.9). Catalysed by acetyl-CoA C-acetyltransferase: ACAT2 (100584626), ACAT1 (100597123).
5-Hydroxy-L-tryptophan => 5-Hydroxy-N-formylkynurenine. 5-Hydroxy-L-tryptophan + Oxygen <=> 5-Hydroxy-N-formylkynurenine (R02702, EC 1.13.11.52). Catalysed by indoleamine 2,3-dioxygenase: IDO1, IDO2.
5-Hydroxy-N-formylkynurenine => 5-Hydroxykynurenine. 5-Hydroxy-N-formylkynurenine + H2O <=> 5-Hydroxykynurenine + Formate (R04911, EC 3.5.1.9). Catalysed by arylformamidase: AFMID.
5-Hydroxykynurenine => 5-Hydroxykynurenamine. 5-Hydroxykynurenamine + CO2 <=> 5-Hydroxykynurenine (R04909, EC 4.1.1.28). Catalysed by aromatic-L-amino-acid/L-tryptophan decarboxylase: DDC.
5-Hydroxykynurenamine => 4,6-Dihydroxyquinoline. 5-Hydroxykynurenamine + H2O + Oxygen <=> 4,6-Dihydroxyquinoline + Ammonia + Hydrogen peroxide + H2O (R04908, EC 1.4.3.4). Catalysed by monoamine oxidase: MAOA, MAOB.
Serotonin => 5-Hydroxyindoleacetaldehyde. Serotonin + H2O + Oxygen <=> 5-Hydroxyindoleacetaldehyde + Ammonia + Hydrogen peroxide (R02908, EC 1.4.3.4). Catalysed by monoamine oxidase: MAOA, MAOB.
5-Hydroxyindoleacetaldehyde => 5-Hydroxyindoleacetate. 5-Hydroxyindoleacetaldehyde + NAD+ + H2O <=> 5-Hydroxyindoleacetate + H+ + NADH (R04903, EC 1.2.1.3). Catalysed by aldehyde dehydrogenase (NAD+): ALDH3A2, ALDH2, ALDH1B1, 115833843, 115834355; aldehyde dehydrogenase family 9 member A1: ALDH9A1; aldehyde dehydrogenase family 7 member A1: ALDH7A1.
5-Hydroxyindoleacetate => 5-Methoxyindoleacetate. S-Adenosyl-L-methionine + 5-Hydroxyindoleacetate <=> S-Adenosyl-L-homocysteine + 5-Methoxyindoleacetate (R04905, EC 2.1.1.4). Catalysed by acetylserotonin O-methyltransferase: ASMT.
5-Hydroxyindoleacetaldehyde => 5-Hydroxyindoleacetate. 5-Hydroxyindoleacetaldehyde + Oxygen + H2O <=> 5-Hydroxyindoleacetate + Hydrogen peroxide (R04904, EC 1.2.3.1). Catalysed by aldehyde oxidase: 100583419, AOX1 (100583754).
Serotonin => Formyl-5-hydroxykynurenamine. Serotonin + Oxygen <=> Formyl-5-hydroxykynurenamine (R02909, EC 1.13.11.52). Catalysed by indoleamine 2,3-dioxygenase: IDO1, IDO2.
Serotonin => N-Methylserotonin. S-Adenosyl-L-methionine + Serotonin <=> S-Adenosyl-L-homocysteine + N-Methylserotonin (R02910, EC 2.1.1.49). Catalysed by methyltransferase: INMT (100603670).
Melatonin => Formyl-N-acetyl-5-methoxykynurenamine. Melatonin + Oxygen <=> Formyl-N-acetyl-5-methoxykynurenamine (R03628, EC 1.13.11.52). Catalysed by indoleamine 2,3-dioxygenase: IDO1, IDO2.
Melatonin => 6-Hydroxymelatonin. Melatonin + [Reduced NADPH---hemoprotein reductase] + Oxygen <=> 6-Hydroxymelatonin + [Oxidized NADPH---hemoprotein reductase] + H2O (R03629, EC 1.14.14.1). Catalysed by cytochrome P450 family 1 subfamily A1: CYP1A1 (100585507); cytochrome P450 family 1 subfamily A2: CYP1A2 (100586622); cytochrome P450 family 1 subfamily B1: CYP1B1 (100583040).
Tryptamine => Indole-3-acetaldehyde. Tryptamine + H2O + Oxygen <=> Indole-3-acetaldehyde + Ammonia + Hydrogen peroxide (R02173, EC 1.4.3.22, 1.4.3.4). Catalysed by monoamine oxidase: MAOA, MAOB; diamine oxidase: AOC1 (100598250).
Tryptamine => N-Methyltryptamine. S-Adenosyl-L-methionine + Tryptamine <=> S-Adenosyl-L-homocysteine + N-Methyltryptamine (R02174, EC 2.1.1.49). Catalysed by methyltransferase: INMT.

Modules complete in this genome
Melatonin biosynthesis, animals, tryptophan => serotonin => melatonin (M00037)
Tryptophan metabolism, tryptophan => kynurenine => 2-aminomuconate (M00038)
NAD biosynthesis, tryptophan => quinolinate => NAD (M00912)
